Carnitine biosynthesis in Gloeophyllum trabeum ATCC 11539

Class: Amine and polyamine biosynthesis. Proteins placed by automatic annotation (unreviewed entries).

Member: trimethyllysine dioxygenase (EC 1.14.11.8). Genes: GLOTRDRAFT_46394 (S7RJB3)
  N(6),N(6),N(6)-trimethyl-L-lysine + 2-oxoglutarate + O2 = (3S)-3-hydroxy-N(6),N(6),N(6)-trimethyl-L-lysine + succinate + CO2 [RHEA:14181]
